AGORA2 Corynebacterium argentoratense DSM 44202: Glutamate metabolism
Organism: Corynebacterium argentoratense DSM 44202
4 reactions and 5 genes.

1. glutamate racemase, EC 5.1.1.3
   D-Glutamate <-> L-glutamate  (cytosol)
   Genes: murI

2. 4-aminobutyrate transaminase, EC 2.6.1.19
   4-Aminobutanoate + 2-Oxoglutarate <-> L-glutamate + Succinic semialdehyde  (cytosol)
   Genes: gabT

3. Glutamine Synthetase, EC 6.3.1.2
   ATP + L-glutamate + Ammonium -> ADP + L-glutamine + H+ + phosphate  (cytosol)
   Genes: glnA or CARG_RS06755

4. glutamate dehydrogenase (NADP), EC 1.4.1.4
   L-glutamate + H2O + NADP+ <-> 2-Oxoglutarate + H+ + NADPH + Ammonium  (cytosol)
   Genes: gdhA

Genes: gabT, glnA, CARG_RS06755, gdhA, murI